A KEGG organism pathway
Organism: Enterobacter cloacae ECNIH5 (Prokaryotes > Bacteria > Enterobacteria > Enterobacter)
Genes are placed on KEGG's reference pathway by orthology. The organism may not use every step.

Reaction sequence 1:
(1) beta-D-Glucose 6-phosphate => D-Glucono-1,5-lactone 6-phosphate. beta-D-Glucose 6-phosphate + NADP+ <=> D-Glucono-1,5-lactone 6-phosphate + NADPH + H+ (R02736, EC 1.1.1.363, 1.1.1.49). Catalysed by glucose-6-phosphate 1-dehydrogenase: ECNIH5_12920. Alternatively: beta-D-Glucose 6-phosphate + NAD+ <=> D-Glucono-1,5-lactone 6-phosphate + NADH + H+ (R10907, EC 1.1.1.363). Catalysed by glucose-6-phosphate 1-dehydrogenase: ECNIH5_12920.
(2) D-Glucono-1,5-lactone 6-phosphate => 6-Phospho-D-gluconate. D-Glucono-1,5-lactone 6-phosphate + H2O <=> 6-Phospho-D-gluconate (R02035, EC 3.1.1.31). Catalysed by 6-phosphogluconolactonase: ECNIH5_02600, ECNIH5_06580.
(3) 6-Phospho-D-gluconate => D-Ribulose 5-phosphate. 6-Phospho-D-gluconate + NADP+ <=> D-Ribulose 5-phosphate + CO2 + NADPH + H+ (R01528, EC 1.1.1.44). Catalysed by 6-phosphogluconate dehydrogenase: ECNIH5_13950. Alternatively: 6-Phospho-D-gluconate + NAD+ <=> D-Ribulose 5-phosphate + CO2 + NADH + H+ (R10221, EC 1.1.1.343). Catalysed by 6-phosphogluconate dehydrogenase: ECNIH5_13950.
(4) D-Ribulose 5-phosphate <=> D-Xylulose 5-phosphate (R01529, EC 5.1.3.1). Catalysed by ribulose-phosphate 3-epimerase: ECNIH5_20250.
(5) From the product of step 3: D-Ribulose 5-phosphate <=> D-Ribose 5-phosphate. D-Ribose 5-phosphate <=> D-Ribulose 5-phosphate (R01056, EC 5.3.1.6). Catalysed by ribose 5-phosphate isomerase A: ECNIH5_17785.
(6) D-Ribose 5-phosphate + D-Xylulose 5-phosphate <=> Sedoheptulose 7-phosphate + D-Glyceraldehyde 3-phosphate. Sedoheptulose 7-phosphate + D-Glyceraldehyde 3-phosphate <=> D-Ribose 5-phosphate + D-Xylulose 5-phosphate (R01641, EC 2.2.1.1). Catalysed by transketolase: ECNIH5_15005, ECNIH5_15010, ECNIH5_15475, ECNIH5_17855.
(7) Sedoheptulose 7-phosphate + D-Glyceraldehyde 3-phosphate <=> D-Erythrose 4-phosphate + D-Fructose 6-phosphate (R08575, EC 2.2.1.2). Catalysed by transaldolase: ECNIH5_03360, ECNIH5_15470.
(8) D-Erythrose 4-phosphate + D-Xylulose 5-phosphate <=> D-Fructose 6-phosphate + D-Glyceraldehyde 3-phosphate. D-Fructose 6-phosphate + D-Glyceraldehyde 3-phosphate <=> D-Erythrose 4-phosphate + D-Xylulose 5-phosphate (R01067, EC 2.2.1.1). Catalysed by transketolase: ECNIH5_15005, ECNIH5_15010, ECNIH5_15475, ECNIH5_17855.
(9) D-Fructose 6-phosphate <=> alpha-D-Glucose 6-phosphate. alpha-D-Glucose 6-phosphate <=> D-Fructose 6-phosphate (R13199, EC 5.3.1.9). Catalysed by glucose-6-phosphate isomerase: pgi (ECNIH5_01605).
(10) alpha-D-Glucose 6-phosphate <=> beta-D-Glucose 6-phosphate (R02739, EC 5.3.1.9). Catalysed by glucose-6-phosphate isomerase: pgi.

Reaction sequence 2:
(1) beta-D-Glucose 6-phosphate => D-Glucono-1,5-lactone 6-phosphate. Reaction R02736 (ECNIH5_12920), as in step 1 of reaction sequence 1.
(2) D-Glucono-1,5-lactone 6-phosphate => 6-Phospho-D-gluconate. Reaction R02035 (ECNIH5_02600, ECNIH5_06580), as in step 2 of reaction sequence 1.
(3) 6-Phospho-D-gluconate => 2-Dehydro-3-deoxy-6-phospho-D-gluconate. 6-Phospho-D-gluconate <=> 2-Dehydro-3-deoxy-6-phospho-D-gluconate + H2O (R02036, EC 4.2.1.12). Catalysed by phosphogluconate dehydratase: ECNIH5_12915.
(4) 2-Dehydro-3-deoxy-6-phospho-D-gluconate <=> D-Glyceraldehyde 3-phosphate + Pyruvate (R05605, EC 4.1.2.14). Catalysed by 2-dehydro-3-deoxyphosphogluconate aldolase / (4S)-4-hydroxy-2-oxoglutarate aldolase: ECNIH5_12910.

Reaction sequence 3 (genes listed for only part of it):
(1) D-Ribulose 5-phosphate + Formaldehyde <=> D-arabino-Hex-3-ulose 6-phosphate. Reaction R05338. No gene is listed for this step.
(2) D-arabino-Hex-3-ulose 6-phosphate <=> D-Fructose 6-phosphate. Reaction R05339. No gene is listed for this step.
(3) D-Fructose 6-phosphate => D-Fructose 1,6-bisphosphate. ATP + D-Fructose 6-phosphate <=> ADP + D-Fructose 1,6-bisphosphate (R00756, EC 2.7.1.11). Catalysed by 6-phosphofructokinase 1: ECNIH5_21540; 6-phosphofructokinase 2: ECNIH5_08820.
(4) D-Fructose 1,6-bisphosphate <=> D-Glyceraldehyde 3-phosphate. D-Fructose 1,6-bisphosphate <=> Glycerone phosphate + D-Glyceraldehyde 3-phosphate (R01068, EC 4.1.2.13). Catalysed by fructose-bisphosphate aldolase, class II: ECNIH5_01885, ECNIH5_17810; fructose-bisphosphate aldolase, class I: ECNIH5_14215.

Further reactions:
* D-Ribose 5-phosphate <=> 5-Phospho-alpha-D-ribose 1-diphosphate. ATP + D-Ribose 5-phosphate <=> AMP + 5-Phospho-alpha-D-ribose 1-diphosphate (R01049, EC 2.7.6.1). Catalysed by ribose-phosphate pyrophosphokinase: ECNIH5_12120.
* 2-Dehydro-3-deoxy-D-gluconate => 2-Dehydro-3-deoxy-6-phospho-D-gluconate. ATP + 2-Dehydro-3-deoxy-D-gluconate <=> ADP + 2-Dehydro-3-deoxy-6-phospho-D-gluconate (R01541, EC 2.7.1.45). Catalysed by 2-dehydro-3-deoxygluconokinase: ECNIH5_01280, ECNIH5_20910.
* D-Fructose 1,6-bisphosphate => D-Fructose 6-phosphate. D-Fructose 1,6-bisphosphate + H2O <=> D-Fructose 6-phosphate + Orthophosphate (R00762, EC 3.1.3.11). Catalysed by fructose-1,6-bisphosphatase II: ECNIH5_17835, ECNIH5_21500; fructose-1,6-bisphosphatase I: ECNIH5_02535.
* alpha-D-Glucose 6-phosphate <=> beta-D-Fructose 6-phosphate (R02740, EC 5.3.1.9). Catalysed by glucose-6-phosphate isomerase: pgi.
* D-Gluconic acid => 6-Phospho-D-gluconate. ATP + D-Gluconic acid <=> ADP + 6-Phospho-D-gluconate (R01737, EC 2.7.1.12). Catalysed by gluconokinase: gntK (ECNIH5_20490).
* D-Gluconic acid <=> 2-Keto-D-gluconic acid. D-Gluconic acid + NADP+ <=> 2-Keto-D-gluconic acid + NADPH + H+ (R01739, EC 1.1.1.215). Catalysed by glyoxylate/hydroxypyruvate/2-ketogluconate reductase: ECNIH5_01270.
* D-Ribose <=> D-Ribose 5-phosphate. ATP + D-Ribose <=> ADP + D-Ribose 5-phosphate (R01051, EC 2.7.1.15). Catalysed by ribokinase: ECNIH5_00020.
* alpha-D-Ribose 1-phosphate <=> D-Ribose 5-phosphate (R01057, EC 5.4.2.2, 5.4.2.7). Catalysed by phosphoglucomutase: ECNIH5_06275; phosphopentomutase: ECNIH5_03240.
* 2-Deoxy-D-ribose 1-phosphate <=> 2-Deoxy-D-ribose 5-phosphate (R02749, EC 5.4.2.7). Catalysed by phosphopentomutase: ECNIH5_03240.
* 2-Deoxy-D-ribose 5-phosphate <=> D-Glyceraldehyde 3-phosphate. 2-Deoxy-D-ribose 5-phosphate <=> D-Glyceraldehyde 3-phosphate + Acetaldehyde (R01066, EC 4.1.2.4). Catalysed by deoxyribose-phosphate aldolase: ECNIH5_03230.
* Deoxyribose <=> 2-Deoxy-D-ribose 5-phosphate. 2-Deoxy-D-ribose 5-phosphate + ADP <=> Deoxyribose + ATP (R02750, EC 2.7.1.15). Catalysed by ribokinase: ECNIH5_00020.
* D-Glucose => D-Glucono-1,5-lactone. D-Glucose + Ubiquinone <=> D-Glucono-1,5-lactone + Ubiquinol (R06620, EC 1.1.5.2). Catalysed by quinoprotein glucose dehydrogenase: ECNIH5_03850, ECNIH5_11800.
* D-Ribose 1,5-bisphosphate => 5-Phospho-alpha-D-ribose 1-diphosphate. D-Ribose 1,5-bisphosphate + ATP <=> 5-Phospho-alpha-D-ribose 1-diphosphate + ADP (R06836, EC 2.7.4.23). Catalysed by ribose 1,5-bisphosphokinase: ECNIH5_01930.

Compounds on the reference map, across all species:
Pyruvate; D-Glucose; D-Fructose 6-phosphate; D-Ribose 5-phosphate; D-Glyceraldehyde 3-phosphate; 5-Phospho-alpha-D-ribose 1-diphosphate; D-Ribose; 3-Phospho-D-glycerate; D-Glucono-1,5-lactone; D-Ribulose 5-phosphate; 2-Dehydro-3-deoxy-D-gluconate; beta-D-Glucose; D-Xylulose 5-phosphate; D-Gluconic acid; D-Glycerate; D-Erythrose 4-phosphate; 6-Phospho-D-gluconate; D-Fructose 1,6-bisphosphate; D-Glyceraldehyde; alpha-D-Ribose 1-phosphate; 2-Phospho-D-glycerate; alpha-D-Glucose 6-phosphate; 2-Deoxy-D-ribose 1-phosphate; 2-Deoxy-D-ribose 5-phosphate; D-Ribose 1,5-bisphosphate; beta-D-Glucose 6-phosphate; D-Ribulose 1,5-bisphosphate; 6-Phospho-2-dehydro-D-gluconate; D-Glucono-1,5-lactone 6-phosphate; Deoxyribose; Sedoheptulose; 2-Amino-2-deoxy-D-gluconate; 2-Dehydro-3-deoxy-6-phospho-D-gluconate; Sedoheptulose 7-phosphate; D-arabino-Hex-3-ulose 6-phosphate; 2-Keto-D-gluconic acid; D-Glucosaminate-6-phosphate

Name of this pathway: Pentose phosphate pathway - Enterobacter cloacae ECNIH5
KEGG pathway ecli00030
Class: Metabolism > Carbohydrate metabolism

The pentose phosphate pathway is a process of glucose turnover that produces NADPH as reducing equivalents and pentoses as essential parts of nucleotides. There are two different phases in the pathway. One is irreversible oxidative phase in which glucose-6P is converted to ribulose-5P by oxidative decarboxylation, and NADPH is generated. The other is reversible non-oxidative phase in which phosphorylated sugars are interconverted to generate xylulose-5P, ribulose-5P, and ribose-5P. Phosphoribosyl pyrophosphate (PRPP) formed from ribose-5P is an activated compound used in the biosynthesis of histidine and purine/pyrimidine nucleotides. This pathway map also shows the Entner-Doudoroff pathway where 6-P-gluconate is dehydrated and then cleaved into pyruvate and glyceraldehyde-3P.

Modules complete in this genome:
* Glucuronate degradation, glucuronate => pyruvate + glyceraldehyde-3P (M00061)
* Pentose phosphate pathway (Pentose phosphate cycle) (M00004)
* PRPP biosynthesis, ribose-5P => PRPP (M00005)
* Pentose phosphate pathway, oxidative phase, glucose-6P => ribulose-5P (M00006)
* Pentose phosphate pathway, non-oxidative phase, fructose-6P => ribose-5P (M00007)
* Entner-Doudoroff pathway, glucose-6P => glyceraldehyde-3P + pyruvate (M00008)
* Galacturonate degradation, bacteria, galacturonate => pyruvate + glyceraldehyde-3P (M00631)

Related pathways:
* Glycolysis / Gluconeogenesis; Pentose and glucuronate interconversions; Galactose metabolism; Purine metabolism; Pyrimidine metabolism; Histidine metabolism; Glyoxylate and dicarboxylate metabolism; Vitamin B6 metabolism
